Nucleotide interconversion in Obesumbacterium proteus DSM 2777
Subsystem of AGORA2 Obesumbacterium proteus DSM 2777, a genome-scale metabolic model of Obesumbacterium proteus DSM 2777, version 2.01. It holds 68 reactions and 49 genes.
Reactions are grouped by the subsystem they have in other AGORA2 strains.

1. 2,3-Cyclic UMP 3-nucleotidohydrolase, EC 3.1.4.16
   2,3-cyclic UMP(1-) + Water => 3-UMP(2-) + proton  (cytoplasm)
   Genes: DSM2777_RS23025
   MetaNetX MNXR34

2. 2,3-Cyclic CMP 3-nucleotidohydrolase, EC 3.1.4.16
   2,3-Cyclic CMP + Water => 3-cmp + proton  (cytoplasm)
   Genes: DSM2777_RS23025
   MetaNetX MNXR35

3. 2,3-Cyclic AMP 3-nucleotidohydrolase, EC 3.1.4.16
   2,3-Cyclic AMP + Water => 3-AMP(2-) + proton  (cytoplasm)
   Genes: DSM2777_RS23025
   MetaNetX MNXR36

4. 2,3-Cyclic GMP 3-nucleotidohydrolase, EC 3.1.4.16
   2,3-Cyclic GMP + Water => 3-GMP + proton  (cytoplasm)
   Genes: DSM2777_RS23025
   MetaNetX MNXR37

5. Adenylate Kinase, EC 2.7.4.3
   AMP + ATP <=> 2 ADP  (cytoplasm)
   Genes: DSM2777_RS11935
   Rhea 12976; KEGG R00127; MetaNetX MNXR95450

6. Adenylate Cyclase, EC 4.6.1.1
   ATP => 3,5-cyclic AMP(1-) + Diphosphate  (cytoplasm)
   Genes: DSM2777_RS04110 or DSM2777_RS22225 or DSM2777_RS02200 or DSM2777_RS04110 or DSM2777_RS22225 or DSM2777_RS02200
   Rhea 15392; KEGG R00089; MetaNetX MNXR95444

7. ADPribose Diphosphatase, EC 3.6.1.13
   ADPribose + Water => AMP + 2 proton + alpha-D-Ribose 5-phosphate  (cytoplasm)
   Genes: DSM2777_RS01600
   MetaNetX MNXR95480

8. Ap4A hydrolase, EC 3.6.1.41
   P(1),P(4)-bis(5-adenosyl) tetraphosphate(4-) + Water => 2 ADP + 2 proton  (cytoplasm)
   Genes: DSM2777_RS07015
   MetaNetX MNXR734

9. 3, 5-Bisphosphate Nucleotidase, EC 3.1.3.7, 3.1.3.97
   Water + adenosine 3,5-bismonophosphate(4-) => AMP + hydrogenphosphate  (cytoplasm)
   Genes: DSM2777_RS23020
   Rhea 10043; KEGG R00188; MetaNetX MNXR96321

10. ATPcytidine 5-Phosphotransferase, EC 2.7.1.213, 2.7.1.48
   ATP + Cytidine => ADP + CMP + proton  (cytoplasm)
   Genes: DSM2777_RS17455
   Rhea 24677; KEGG R00513; MetaNetX MNXR97041

11. cytidine kinase (GTP), EC 2.7.1.213, 2.7.1.48
   Cytidine + GTP => CMP + GDP + proton  (cytoplasm)
   Genes: DSM2777_RS17455
   Rhea 28165; KEGG R00517; MetaNetX MNXR97042

12. Cytidylate Kinase (CMP), EC 2.7.4.14, 2.7.4.25
   ATP + CMP <=> ADP + CDP  (cytoplasm)
   Genes: DSM2777_RS13535
   Rhea 11603; KEGG R00512; MetaNetX MNXR97047

13. Nucleoside-Diphosphate Kinase (ATP:CDP), EC 2.7.4.6
   ATP + CDP <=> ADP + CTP  (cytoplasm)
   Genes: DSM2777_RS21035
   Rhea 25240; KEGG R00570; MetaNetX MNXR101936

14. dCTP deaminase, EC 3.5.4.13
   CTP + Water + proton => Ammonium + UTP  (cytoplasm)
   Genes: DSM2777_RS17450
   MetaNetX MNXR82167

15. CTP Synthase (NH3), EC 6.3.4.2
   ATP + Ammonium + UTP => ADP + CTP + 2 proton + hydrogenphosphate  (cytoplasm)
   Genes: DSM2777_RS20420
   Rhea 16600; KEGG R00571; MetaNetX MNXR96944

16. ribonucleoside-triphosphate reductase (CTP), EC 1.17.4.2
   CTP + Reduced thioredoxin => dCTP + Water + Oxidized thioredoxin  (cytoplasm)
   Genes: DSM2777_RS22650
   KEGG R02022; MetaNetX MNXR104076

17. dCTP deaminase, EC 3.5.4.13
   dCTP + Water + proton => dUTP + Ammonium  (cytoplasm)
   Genes: DSM2777_RS17450
   Rhea 22683; KEGG R02325; MetaNetX MNXR97201

18. Nucleoside-Diphosphate Kinase (ATP:dUDP), EC 2.7.4.6
   ATP + dUDP <=> ADP + dUTP  (cytoplasm)
   Genes: DSM2777_RS21035
   Rhea 28585; KEGG R02331; MetaNetX MNXR101938

19. Nucleoside-Diphosphate Kinase (ATP:dCDP), EC 2.7.4.6
   ATP + dCDP <=> ADP + dCTP  (cytoplasm)
   Genes: DSM2777_RS21035
   Rhea 27681; KEGG R02326; MetaNetX MNXR101939

20. UTPcytidine 5-phosphotransferase, EC 2.7.1.48
   Cytidine + UTP => CMP + proton + UDP  (cytoplasm)
   Genes: DSM2777_RS17455
   MetaNetX MNXR73672

21. Nucleoside-Diphosphate Kinase (ATP:UDP), EC 2.7.4.6
   ATP + UDP <=> ADP + UTP  (cytoplasm)
   Genes: DSM2777_RS21035
   Rhea 25101; KEGG R00156; MetaNetX MNXR101935

22. ribonucleoside-triphosphate reductase (UTP), EC 1.17.4.2
   Reduced thioredoxin + UTP => dUTP + Water + Oxidized thioredoxin  (cytoplasm)
   Genes: DSM2777_RS22650
   KEGG R02023; MetaNetX MNXR104079

23. Ribonucleoside-Diphosphate Reductase (CDP), EC 1.17.4.1
   CDP + Reduced thioredoxin => dCDP + Water + Oxidized thioredoxin  (cytoplasm)
   Genes: DSM2777_RS17770 or DSM2777_RS17765
   KEGG R02024; MetaNetX MNXR104064

24. Cytidylate Kinase (dCMP), EC 2.7.4.13, 2.7.4.14, 2.7.4.25
   ATP + dCMP <=> ADP + dCDP  (cytoplasm)
   Genes: DSM2777_RS13535
   Rhea 25097; KEGG R01665; MetaNetX MNXR97053

25. Deoxyguanylate Kinase (dGMP:ATP), EC 2.7.4.12, 2.7.4.13, 2.7.4.8
   ATP + dGMP <=> ADP + dGDP  (cytoplasm)
   Genes: DSM2777_RS02885 or DSM2777_RS22725
   Rhea 12700; KEGG R02090; MetaNetX MNXR97320

26. Nucleoside-Diphosphate Kinase (ATP:dGDP), EC 2.7.4.6
   ATP + dGDP <=> ADP + dGTP  (cytoplasm)
   Genes: DSM2777_RS21035
   Rhea 27693; KEGG R01857; MetaNetX MNXR96118

27. Nucleoside triphosphate tripolyhydrolase, EC 3.1.5.1
   dGTP + Water => Deoxyguanosine + triphosphate(5-)  (cytoplasm)
   Genes: DSM2777_RS20895
   MetaNetX MNXR69563

28. adenylate kinase (Inorganic triphosphate), EC 2.7.4.3
   AMP + triphosphate(5-) <=> ADP + Diphosphate  (cytoplasm)
   Genes: DSM2777_RS11935
   MetaNetX MNXR480

29. Deoxyuridine Kinase (ATP:Deoxyuridine), EC 2.7.1.145, 2.7.1.21
   ATP + Deoxyuridine => ADP + dUMP + proton  (cytoplasm)
   Genes: DSM2777_RS17360
   Rhea 28209; KEGG R02099; MetaNetX MNXR97817

30. Thymidylate Synthase, EC 2.1.1.45
   dUMP + 5,10-Methylenetetrahydrofolate => 7,8-Dihydrofolate + dTMP  (cytoplasm)
   Genes: DSM2777_RS07610
   KEGG R02101; MetaNetX MNXR104889

31. DTMP Kinase, EC 2.7.4.12, 2.7.4.13, 2.7.4.9
   ATP + dTMP => ADP + dTDP  (cytoplasm)
   Genes: DSM2777_RS14750
   Rhea 13520; KEGG R02094; MetaNetX MNXR97804

32. Nucleoside-Diphosphate Kinase (ATP:dTDP), EC 2.7.4.6
   ATP + dTDP <=> ADP + dTTP  (cytoplasm)
   Genes: DSM2777_RS21035
   Rhea 27685; KEGG R02093; MetaNetX MNXR101937

33. Deoxyuridine Phosphorylase, EC 2.4.2.1, 2.4.2.2, 2.4.2.3, 2.4.2.4
   Deoxyuridine + hydrogenphosphate <=> 2-Deoxy-D-ribose 1-phosphate + uracil  (cytoplasm)
   Genes: DSM2777_RS00650 or DSM2777_RS21955 or DSM2777_RS15430
   Rhea 22827; KEGG R02484; MetaNetX MNXR97818

34. GMP Synthase, EC 6.3.5.2
   ATP + L-glutamine + Water + Xanthosine 5-phosphate => AMP + L-glutamate + GMP + 2 proton + Diphosphate  (cytoplasm)
   Genes: DSM2777_RS20960
   Rhea 11683; KEGG R01231; MetaNetX MNXR100384

35. Guanylate Kinase (GMP:ATP), EC 2.7.4.8
   ATP + GMP <=> ADP + GDP  (cytoplasm)
   Genes: DSM2777_RS02885 or DSM2777_RS22725
   Rhea 20783; KEGG R00332; MetaNetX MNXR100144

36. guanylate kinase (GMPdATP), EC 2.7.4.8
   dATP + GMP <=> dADP + GDP  (cytoplasm)
   Genes: DSM2777_RS22725 or DSM2777_RS02885
   MetaNetX MNXR69139

37. Nucleoside-Diphosphate Kinase (ATP:dADP), EC 2.7.4.6
   ATP + dADP <=> ADP + dATP  (cytoplasm)
   Genes: DSM2777_RS21035
   Rhea 27677; KEGG R01137; MetaNetX MNXR101940

38. ATP:AMP Phosphotransferase Ec:2.7.4.11
   ATP + dAMP(2-) <=> ADP + dADP  (cytoplasm)
   Genes: DSM2777_RS11935
   MetaNetX MNXR68634

39. GMP Reductase, EC 1.7.1.7
   GMP + 2 proton + Nicotinamide adenine dinucleotide phosphate - reduced => IMP + Nicotinamide adenine dinucleotide phosphate + Ammonium  (cytoplasm)
   Genes: DSM2777_RS07285
   Rhea 17188; KEGG R01134; MetaNetX MNXR100382

40. Adenylosuccinate Synthase, EC 6.3.4.4
   L-aspartate + GTP + IMP => N6-(1,2-Dicarboxyethyl)-AMP + GDP + 2 proton + hydrogenphosphate  (cytoplasm)
   Genes: DSM2777_RS23115
   Rhea 15756; KEGG R01135; MetaNetX MNXR95495

41. 5-Nucleotidase (GMP), EC 3.1.3.5
   GMP + Water => Guanosine + hydrogenphosphate  (cytoplasm)
   Genes: DSM2777_RS11960
   Rhea 27717; KEGG R01227; MetaNetX MNXR100381

42. Guanosine ribohydrolase, EC 3.2.2.1
   Guanosine + Water => Guanine + D-ribose  (cytoplasm)
   Genes: DSM2777_RS11675 or DSM2777_RS09035 or DSM2777_RS15880 or DSM2777_RS11670
   MetaNetX MNXR69180

43. guanosine kinase, EC 2.7.1.73
   ATP + Guanosine => ADP + GMP + proton  (cytoplasm)
   Genes: DSM2777_RS11945
   MetaNetX MNXR2817

44. guanosine-5-triphosphate,3-diphosphate diphosphatase, EC 3.6.1.40
   Guanosine 3-diphosphate 5-triphosphate + Water => proton + hydrogenphosphate + Guanosine 3,5-bis(diphosphate)  (cytoplasm)
   Genes: DSM2777_RS02325
   MetaNetX MNXR69191

45. guanosine-3,5-bis(diphosphate) 3-diphosphatase, EC 3.1.7.2
   Water + Guanosine 3,5-bis(diphosphate) => GDP + Diphosphate  (cytoplasm)
   Genes: DSM2777_RS02875
   MetaNetX MNXR69771

46. Inosine hydrolase, EC 3.2.2.8
   Water + Inosine => Hypoxanthine + D-ribose  (cytoplasm)
   Genes: DSM2777_RS11670 or DSM2777_RS15880 or DSM2777_RS09035 or DSM2777_RS11675
   MetaNetX MNXR69281

47. hypoxanthine dehydrogenase, EC 1.17.1.4
   Water + Hypoxanthine + Nicotinamide adenine dinucleotide => proton + Nicotinamide adenine dinucleotide - reduced + Xanthine  (cytoplasm)
   Genes: DSM2777_RS13585 or DSM2777_RS06965 or DSM2777_RS06960 or DSM2777_RS06955 or DSM2777_RS13580
   Rhea 24673; KEGG R01768; MetaNetX MNXR100747

48. Purine-Nucleoside Phosphorylase (Xanthosine), EC 2.4.2.-, 2.4.2.1
   hydrogenphosphate + xanthosine <=> alpha-D-Ribose 1-phosphate + Xanthine  (cytoplasm)
   Genes: DSM2777_RS00650 or DSM2777_RS15430 or DSM2777_RS21955 or DSM2777_RS12090
   Rhea 27641; KEGG R02297; MetaNetX MNXR103349

49. Purine-Nucleoside Phosphorylase (Adenosine), EC 2.4.2.1
   Adenosine + hydrogenphosphate <=> Adenine + alpha-D-Ribose 1-phosphate  (cytoplasm)
   Genes: DSM2777_RS00650 or DSM2777_RS21955 or DSM2777_RS15430 or DSM2777_RS12090
   Rhea 27645; KEGG R01561; MetaNetX MNXR103343

50. adenine deaminase, EC 3.5.4.2
   Adenine + Water + proton => Hypoxanthine + Ammonium  (cytoplasm)
   Genes: DSM2777_RS02640
   Rhea 23691; KEGG R01244; MetaNetX MNXR95443

51. Nucleoside-Diphosphate Kinase (ATP:GDP), EC 2.7.4.6
   ATP + GDP <=> ADP + GTP  (cytoplasm)
   Genes: DSM2777_RS21035
   Rhea 27689; KEGG R00330; MetaNetX MNXR96119

52. 5-Nucleotidase (XMP), EC 3.1.3.5
   Water + Xanthosine 5-phosphate => hydrogenphosphate + xanthosine  (cytoplasm)
   Genes: DSM2777_RS11960
   Rhea 28533; KEGG R02719; MetaNetX MNXR102029

53. Xanthosine hydrolase, EC 3.2.2.8
   Water + xanthosine => D-ribose + Xanthine  (cytoplasm)
   Genes: DSM2777_RS15880 or DSM2777_RS11670 or DSM2777_RS11675 or DSM2777_RS09035
   MetaNetX MNXR70077

54. 5-Nucleotidase (dAMP), EC 3.1.3.5, 3.1.3.89
   dAMP(2-) + Water => 2-deoxyadenosine + hydrogenphosphate  (cytoplasm)
   Genes: DSM2777_RS11960
   Rhea 29374; KEGG R02088; MetaNetX MNXR102036

55. Deoxyadenosine Deaminase, EC 3.5.4.4
   2-deoxyadenosine + Water + proton => Deoxyinosine + Ammonium  (cytoplasm)
   Genes: DSM2777_RS06180 or DSM2777_RS16270 or DSM2777_RS09040
   Rhea 28193; KEGG R02556; MetaNetX MNXR97076

56. 5-Nucleotidase (AMP), EC 3.1.3.5
   AMP + Water => Adenosine + hydrogenphosphate  (cytoplasm)
   Genes: DSM2777_RS11960
   Rhea 29378; KEGG R00183; MetaNetX MNXR102037

57. 5-Nucleotidase (dGMP), EC 3.1.3.5, 3.1.3.89
   dGMP + Water => Deoxyguanosine + hydrogenphosphate  (cytoplasm)
   Genes: DSM2777_RS11960
   Rhea 29382; KEGG R01968; MetaNetX MNXR102038

58. Ribonucleoside-Diphosphate Reductase (ADP), EC 1.17.4.1
   ADP + Reduced thioredoxin => dADP + Water + Oxidized thioredoxin  (cytoplasm)
   Genes: DSM2777_RS17770 or DSM2777_RS17765
   KEGG R02017; MetaNetX MNXR104060

59. Ribonucleoside-Diphosphate Reductase (GDP), EC 1.17.4.1
   GDP + Reduced thioredoxin => dGDP + Water + Oxidized thioredoxin  (cytoplasm)
   Genes: DSM2777_RS17770 or DSM2777_RS17765
   KEGG R02019; MetaNetX MNXR104062

60. Ribonucleoside-Diphosphate Reductase (UDP), EC 1.17.4.1
   Reduced thioredoxin + UDP => dUDP + Water + Oxidized thioredoxin  (cytoplasm)
   Genes: DSM2777_RS17770 or DSM2777_RS17765
   KEGG R02018; MetaNetX MNXR104066

61. ribonucleoside-triphosphate reductase (ATP), EC 1.17.4.2
   ATP + Reduced thioredoxin => dATP + Water + Oxidized thioredoxin  (cytoplasm)
   Genes: DSM2777_RS22650
   KEGG R02014; MetaNetX MNXR104070

62. ribonucleoside-triphosphate reductase (GTP), EC 1.17.4.2
   GTP + Reduced thioredoxin => dGTP + Water + Oxidized thioredoxin  (cytoplasm)
   Genes: DSM2777_RS22650
   KEGG R02020; MetaNetX MNXR104073

63. Sulfate Adenylyltransferase, EC 2.7.7.4
   ATP + proton + sulfate => 5-adenylyl sulfate(2-) + Diphosphate  (cytoplasm)
   Genes: DSM2777_RS07580 or DSM2777_RS07585
   KEGG R00529; MetaNetX MNXR104240

64. Adenylyl-Sulfate Kinase, EC 2.7.1.25
   5-adenylyl sulfate(2-) + ATP => ADP + proton + Phosphoadenosine phosphosulfate  (cytoplasm)
   Genes: DSM2777_RS07590
   Rhea 24155; KEGG R00509; MetaNetX MNXR95159

65. Thymidine Kinase (ATP:Thymidine), EC 2.7.1.145, 2.7.1.21
   ATP + Thymidine => ADP + dTMP + proton  (cytoplasm)
   Genes: DSM2777_RS17360
   KEGG R01567; MetaNetX MNXR104885

66. uridylate kinase (UMP), EC 2.7.4.22
   ATP + UMP => ADP + UDP  (cytoplasm)

67. ITPcytidine 5-phosphotransferase, EC 2.7.4.14
   Cytidine + ITP(3-) => CMP + proton + IDP(3-)  (cytoplasm)
   Genes: DSM2777_RS13535
   MetaNetX MNXR73711

68. Nucleoside-Diphosphate Kinase (ATP:IDP), EC 2.7.4.6
   ATP + IDP(3-) <=> ADP + ITP(3-)  (cytoplasm)
   Genes: DSM2777_RS21035
   Rhea 30350; KEGG R00722; MetaNetX MNXR101941

Genes: DSM2777_RS23025, DSM2777_RS02640, DSM2777_RS11935, DSM2777_RS04110, DSM2777_RS22225, DSM2777_RS02200, DSM2777_RS01600, DSM2777_RS07590, DSM2777_RS23115, DSM2777_RS07015, DSM2777_RS23020, DSM2777_RS20420, DSM2777_RS17455, DSM2777_RS13535, DSM2777_RS06180, DSM2777_RS16270, DSM2777_RS09040, DSM2777_RS17450, DSM2777_RS02885, DSM2777_RS22725, DSM2777_RS14750, DSM2777_RS17360, DSM2777_RS00650, DSM2777_RS21955, DSM2777_RS15430, DSM2777_RS07285, DSM2777_RS20960, DSM2777_RS11675, DSM2777_RS09035, DSM2777_RS15880, DSM2777_RS11670, DSM2777_RS11945, DSM2777_RS02325, DSM2777_RS13585, DSM2777_RS06965, DSM2777_RS06960, DSM2777_RS06955, DSM2777_RS13580, DSM2777_RS21035, DSM2777_RS11960, DSM2777_RS20895, DSM2777_RS02875, DSM2777_RS12090, DSM2777_RS17770, DSM2777_RS17765, DSM2777_RS22650, DSM2777_RS07580, DSM2777_RS07585, DSM2777_RS07610